GMP biosynthesis in Agromyces protaetiae

Class: Purine metabolism. Proteins placed by automatic annotation (unreviewed entries).

Sub-pathway: GMP from XMP (L-Gln route)
Step 1 of 1: GMP synthase (glutamine-hydrolyzing) (EC 6.3.5.2). Genes: guaA (ET445_07480, A0A4V0YH23)
  XMP + L-glutamine + ATP + H2O = GMP + L-glutamate + AMP + diphosphate + 2 H(+) [RHEA:11680]
